A KEGG organism pathway
Organism: Chlamydia serpentis (Prokaryotes > Bacteria > Chlamydiota > Chlamydia)
Projected from a reference pathway through KEGG orthologs, so not all of it need apply to this organism.

## Reaction sequence 1
Step 1: beta-D-Glucose 6-phosphate => D-Glucono-1,5-lactone 6-phosphate. beta-D-Glucose 6-phosphate + NADP+ <=> D-Glucono-1,5-lactone 6-phosphate + NADPH + H+ (R02736, EC 1.1.1.363, 1.1.1.49). Catalysed by glucose-6-phosphate 1-dehydrogenase: zwf (C10C_0209). Alternatively: beta-D-Glucose 6-phosphate + NAD+ <=> D-Glucono-1,5-lactone 6-phosphate + NADH + H+ (R10907, EC 1.1.1.363). Catalysed by glucose-6-phosphate 1-dehydrogenase: zwf.
Step 2: D-Glucono-1,5-lactone 6-phosphate => 6-Phospho-D-gluconate. D-Glucono-1,5-lactone 6-phosphate + H2O <=> 6-Phospho-D-gluconate (R02035, EC 3.1.1.31). Catalysed by 6-phosphogluconolactonase: pgl (C10C_0210).
Step 3: 6-Phospho-D-gluconate => D-Ribulose 5-phosphate. 6-Phospho-D-gluconate + NADP+ <=> D-Ribulose 5-phosphate + CO2 + NADPH + H+ (R01528, EC 1.1.1.44). Catalysed by 6-phosphogluconate dehydrogenase: yqjI (C10C_0325). Alternatively: 6-Phospho-D-gluconate + NAD+ <=> D-Ribulose 5-phosphate + CO2 + NADH + H+ (R10221, EC 1.1.1.343). Catalysed by 6-phosphogluconate dehydrogenase: yqjI.
Step 4: D-Ribulose 5-phosphate <=> D-Xylulose 5-phosphate (R01529, EC 5.1.3.1). Catalysed by ribulose-phosphate 3-epimerase: rpe (C10C_0159).
Step 5: From the product of step 3: D-Ribulose 5-phosphate <=> D-Ribose 5-phosphate. D-Ribose 5-phosphate <=> D-Ribulose 5-phosphate (R01056, EC 5.3.1.6). Catalysed by ribose 5-phosphate isomerase A: rpiA (C10C_0119).
Step 6: D-Ribose 5-phosphate + D-Xylulose 5-phosphate <=> Sedoheptulose 7-phosphate + D-Glyceraldehyde 3-phosphate. Sedoheptulose 7-phosphate + D-Glyceraldehyde 3-phosphate <=> D-Ribose 5-phosphate + D-Xylulose 5-phosphate (R01641, EC 2.2.1.1). Catalysed by transketolase: tkt (C10C_0865).
Step 7: Sedoheptulose 7-phosphate + D-Glyceraldehyde 3-phosphate <=> D-Erythrose 4-phosphate + D-Fructose 6-phosphate (R08575, EC 2.2.1.2). Catalysed by transaldolase: talA (C10C_0063).
Step 8: D-Erythrose 4-phosphate + D-Xylulose 5-phosphate <=> D-Fructose 6-phosphate + D-Glyceraldehyde 3-phosphate. D-Fructose 6-phosphate + D-Glyceraldehyde 3-phosphate <=> D-Erythrose 4-phosphate + D-Xylulose 5-phosphate (R01067, EC 2.2.1.1). Catalysed by transketolase: tkt.
Step 9: D-Fructose 6-phosphate <=> alpha-D-Glucose 6-phosphate. alpha-D-Glucose 6-phosphate <=> D-Fructose 6-phosphate (R13199, EC 5.3.1.9). Catalysed by glucose-6-phosphate isomerase: pgi (C10C_0998).
Step 10: alpha-D-Glucose 6-phosphate <=> beta-D-Glucose 6-phosphate (R02739, EC 5.3.1.9). Catalysed by glucose-6-phosphate isomerase: pgi.

## Further reactions
D-Fructose 6-phosphate => D-Fructose 1,6-bisphosphate. ATP + D-Fructose 6-phosphate <=> ADP + D-Fructose 1,6-bisphosphate (R00756, EC 2.7.1.11). Catalysed by 6-phosphofructokinase 1: pfkA_2 (C10C_0181).
D-Fructose 1,6-bisphosphate <=> D-Glyceraldehyde 3-phosphate. D-Fructose 1,6-bisphosphate <=> Glycerone phosphate + D-Glyceraldehyde 3-phosphate (R01068, EC 4.1.2.13). Catalysed by fructose-bisphosphate aldolase, class I: fbaB (C10C_0252).
D-Fructose 6-phosphate <=> D-Fructose 1,6-bisphosphate. Diphosphate + D-Fructose 6-phosphate <=> Orthophosphate + D-Fructose 1,6-bisphosphate (R00764, EC 2.7.1.90). Catalysed by diphosphate-dependent phosphofructokinase: pfkA_1 (C10C_0136).
alpha-D-Glucose 6-phosphate <=> beta-D-Fructose 6-phosphate (R02740, EC 5.3.1.9). Catalysed by glucose-6-phosphate isomerase: pgi.

Name of this pathway: Pentose phosphate pathway - Chlamydia serpentis
KEGG pathway csee00030
Class: Metabolism > Carbohydrate metabolism

The pentose phosphate pathway is a process of glucose turnover that produces NADPH as reducing equivalents and pentoses as essential parts of nucleotides. There are two different phases in the pathway. One is irreversible oxidative phase in which glucose-6P is converted to ribulose-5P by oxidative decarboxylation, and NADPH is generated. The other is reversible non-oxidative phase in which phosphorylated sugars are interconverted to generate xylulose-5P, ribulose-5P, and ribose-5P. Phosphoribosyl pyrophosphate (PRPP) formed from ribose-5P is an activated compound used in the biosynthesis of histidine and purine/pyrimidine nucleotides. This pathway map also shows the Entner-Doudoroff pathway where 6-P-gluconate is dehydrated and then cleaved into pyruvate and glyceraldehyde-3P.

## Modules complete in this genome
Pentose phosphate pathway (Pentose phosphate cycle) (M00004)
Pentose phosphate pathway, oxidative phase, glucose-6P => ribulose-5P (M00006)
Pentose phosphate pathway, non-oxidative phase, fructose-6P => ribose-5P (M00007)
